FAD biosynthesis in Geodermatophilus pulveris

Class: Cofactor biosynthesis. Proteins placed by automatic annotation (unreviewed entries).

Sub-pathway: FAD from FMN
Step 1 of 1: FAD synthase (EC 2.7.7.2); riboflavin kinase (EC 2.7.1.26). Genes: SAMN06893096_101711 (A0A239BKB9)
  FMN + ATP + H(+) = FAD + diphosphate [RHEA:17237]
  riboflavin + ATP = FMN + ADP + H(+) [RHEA:14357]
